One subsystem of AGORA2 Dorea longicatena ERR2221271, a genome-scale metabolic model of Dorea longicatena ERR2221271, version 2.01: 16 reactions and 20 genes.

1. 2-dehydro-3-deoxy-D-gluconate-6-phosphate, EC 4.1.2.14
   2-Dehydro-3-deoxy-D-gluconate 6-phosphate <=> Glyceraldehyde 3-phosphate + Pyruvate  (cytosol)
   Genes: ERR2221271.contigs.RAST.CDS.938 and ERR2221271.contigs.RAST.CDS.938

2. 2-Deoxy-D-ribose-5-phosphate acetaldehyde-lyase, EC 4.1.2.4
   2-deoxy-D-ribose 5-phosphate(2-) <=> Acetaldehyde + Glyceraldehyde 3-phosphate  (cytosol)
   Genes: ERR2221271.contigs.RAST.CDS.3164

3. Transaldolase, EC 2.2.1.2
   Glyceraldehyde 3-phosphate + Sedoheptulose 7-phosphate <=> D-Erythrose 4-phosphate + D-Fructose 6-phosphate  (cytosol)
   Genes: ERR2221271.contigs.RAST.CDS.2431

4. Sedoheptulose 1,7-bisphosphate D-glyceraldehyde-3-phosphate-lyase, EC 4.1.2.13
   Sedoheptulose 1,7-bisphosphate <=> Dihydroxyacetone phosphate + D-Erythrose 4-phosphate  (cytosol)
   Genes: ERR2221271.contigs.RAST.CDS.2175 or ERR2221271.contigs.RAST.CDS.3186

5. Transketolase, EC 2.2.1.1
   D-Erythrose 4-phosphate + D-xylulose 5-phosphate(2-) <=> D-Fructose 6-phosphate + Glyceraldehyde 3-phosphate  (cytosol)
   Genes: ERR2221271.contigs.RAST.CDS.2429 or ERR2221271.contigs.RAST.CDS.2430

6. Transketolase, EC 2.2.1.1
   alpha-D-Ribose 5-phosphate + D-xylulose 5-phosphate(2-) <=> Glyceraldehyde 3-phosphate + Sedoheptulose 7-phosphate  (cytosol)
   Genes: ERR2221271.contigs.RAST.CDS.2429 or ERR2221271.contigs.RAST.CDS.2430

7. ATPSedoheptulose 7-phosphate 1-phosphotransferase, EC 2.7.1.11
   ATP + Sedoheptulose 7-phosphate => ADP + proton + Sedoheptulose 1,7-bisphosphate  (cytosol)
   Genes: ERR2221271.contigs.RAST.CDS.2466 or ERR2221271.contigs.RAST.CDS.2436 or ERR2221271.contigs.RAST.CDS.1064 or ERR2221271.contigs.RAST.CDS.2563

8. Phosphopentomutase, EC 5.4.2.-, 5.4.2.2, 5.4.2.7
   alpha-D-Ribose 1-phosphate <=> alpha-D-Ribose 5-phosphate  (cytosol)
   Genes: ERR2221271.contigs.RAST.CDS.495

9. Phosphoribosylpyrophosphate Synthetase, EC 2.7.6.1
   ATP + alpha-D-Ribose 5-phosphate <=> AMP + proton + 5-Phospho-alpha-D-ribose 1-diphosphate  (cytosol)
   Genes: ERR2221271.contigs.RAST.CDS.2460 or ERR2221271.contigs.RAST.CDS.1654

10. Ribose-5-Phosphate Isomerase, EC 5.3.1.6
   alpha-D-Ribose 5-phosphate <=> D-ribulose 5-phosphate(2-)  (cytosol)
   Genes: ERR2221271.contigs.RAST.CDS.2153 or ERR2221271.contigs.RAST.CDS.2152

11. Ribulose 5-Phosphate 3-Epimerase, EC 5.1.3.1
   D-ribulose 5-phosphate(2-) <=> D-xylulose 5-phosphate(2-)  (cytosol)
   Genes: ERR2221271.contigs.RAST.CDS.1508

12. D-Xylulose 5-phosphate D-glyceraldehyde-3-phosphate-lyase, EC 4.1.2.22
   hydrogenphosphate + D-xylulose 5-phosphate(2-) => Acetyl phosphate + Glyceraldehyde 3-phosphate + Water  (cytosol)
   Genes: ERR2221271.contigs.RAST.CDS.1198

13. D-Ribulokinase, EC 2.7.1.47
   ATP + D-ribulose => ADP + proton + D-ribulose 5-phosphate(2-)  (cytosol)
   Genes: ERR2221271.contigs.RAST.CDS.1379

14. L-ribulokinase (L-ribulose), EC 2.7.1.16
   ATP + L-Ribulose => ADP + proton + L-Ribulose 5-phosphate  (cytosol)
   Genes: ERR2221271.contigs.RAST.CDS.1379

15. Xylulokinase, EC 2.7.1.17
   ATP + D-xylulose => ADP + proton + D-xylulose 5-phosphate(2-)  (cytosol)
   Genes: ERR2221271.contigs.RAST.CDS.2141

16. 2-Deoxy-D-Ribose 1-Phosphate 1, 5-Phosphomutase Ec:5.4.2.7
   2-Deoxy-D-ribose 1-phosphate <=> 2-deoxy-D-ribose 5-phosphate(2-)  (cytosol)
   Genes: ERR2221271.contigs.RAST.CDS.495

Subsystem: Pentose phosphate pathway